Organism: Limnoglobus roseus PX52, genome GCF_008254045.1 (Planctomycetota); 13 of 25 orthologous groups of one pathway present.

- TssA, Type VI secretion system cap component TssA/VasJ/EvfE, contains ImpA_N domain (COG3515): PX52LOC_RS04905 (WP_149109042.1, 371 aa), PX52LOC_RS31710 (WP_149113838.1, 362 aa)
- TssB, Type VI secretion system sheath component TssB/VipA/Hcp2 (COG3516): PX52LOC_RS31665 (WP_149113829.1, 168 aa), PX52LOC_RS33205 (WP_149114106.1, 173 aa)
- TssC, Type VI secretion system sheath component TssC/VipB (COG3517): PX52LOC_RS31660 (WP_168219327.1, 508 aa), PX52LOC_RS31715 (WP_149113839.1, 491 aa), PX52LOC_RS33200 (WP_149114105.1, 499 aa)
- TssD, Type VI secretion system tube protein TssD/Hcp (COG3157): PX52LOC_RS07520 (WP_149109509.1, 189 aa), PX52LOC_RS07560 (WP_149109516.1, 171 aa), PX52LOC_RS31720 (WP_149113840.1, 191 aa), PX52LOC_RS31725 (WP_149113841.1, 189 aa), PX52LOC_RS31730 (WP_149113842.1, 250 aa), PX52LOC_RS31735 (WP_149113843.1, 185 aa), PX52LOC_RS33195 (WP_149114104.1, 168 aa)
- TssE, Type VI secretion system baseplate component TssE (COG3518): PX52LOC_RS31740 (WP_149113844.1, 160 aa), PX52LOC_RS33190 (WP_149114103.1, 164 aa)
- TssF, Type VI secretion system baseplate component TssF/VasA (COG3519): PX52LOC_RS31745 (WP_149113845.1, 614 aa), PX52LOC_RS33185 (WP_149114102.1, 660 aa)
- TssG, Type VI secretion system baseplate component TssG (COG3520): PX52LOC_RS31750 (WP_149113846.1, 387 aa), PX52LOC_RS33180 (WP_149114101.1, 421 aa)
- TssI, Type VI secretion system spike component VgrG/TssI (COG3501): PX52LOC_RS08330 (WP_149109658.1, 196 aa), PX52LOC_RS13310 (WP_149110553.1, 816 aa), PX52LOC_RS28015 (WP_149113180.1, 208 aa), PX52LOC_RS31650 (WP_149113826.1, 749 aa)
- TssK, Type VI secretion system baseplate component TssK/ImpJ/VasE (COG3522): PX52LOC_RS31625 (WP_149113821.1, 475 aa), PX52LOC_RS34655 (WP_149114368.1, 478 aa)
- TssL, Type VI secretion system membrane component TssL/VasF/DotU (COG3455): PX52LOC_RS31630 (WP_149113822.1, 219 aa), PX52LOC_RS34660 (WP_168219390.1, 224 aa)
- Fha1, Type VI secretion system component, contains N-terminal FHA domain (COG3456): PX52LOC_RS11560 (WP_168218923.1, 440 aa), PX52LOC_RS32195 (WP_149113927.1, 229 aa)
- PAAR, Type VI secretion system tip component, contains N-terminal Pro-Ala-Ala-Arg (PAAR) domain (COG4104): PX52LOC_RS13305 (WP_149110552.1, 132 aa), PX52LOC_RS31680 (WP_149113832.1, 127 aa)
- TagJ, Type VI secretion system component TagJ/ImpE (COG4455): PX52LOC_RS02395 (WP_168218766.1, 258 aa)
Not found in this genome: TssJ (COG3521), TssM (COG3523), TssN (COG6047), TssO (COG6048), TagF (COG3913), TagO (COG6040), Tai4 (COG6045), Tsi6 (COG6042), Tsi6 (COG6043), TsiV (COG6046), Tae4 (COG6044), VasL (COG6041)

Pathway or system: Type VI secretion system.
